Organism: Dyella japonica A8. Proteins placed by automatic annotation (unreviewed entries).

Member: phosphatidylglycerol--prolipoprotein diacylglyceryl transferase (EC 2.5.1.145). Genes: lgt (HY57_08120, A0A075K086)
  L-cysteinyl-[prolipoprotein] + a 1,2-diacyl-sn-glycero-3-phospho-(1'-sn-glycerol) = an S-1,2-diacyl-sn-glyceryl-L-cysteinyl-[prolipoprotein] + sn-glycerol 1-phosphate + H(+) [RHEA:56712]

Pathway: lipoprotein biosynthesis (diacylglyceryl transfer) (protein modification) in Dyella japonica A8.
